Pathway: Oxidative phosphorylation - Neobacillus mesonae
KEGG pathway nmk00190
Organism: Neobacillus mesonae (Prokaryotes > Bacteria > Bacilli > Neobacillus)
Genes are placed on KEGG's reference pathway by orthology. The organism may not use every step.
Class: Metabolism > Energy metabolism

[Reactions]
Succinate + Quinone => Fumarate + Hydroquinone. Quinone + Succinate <=> Hydroquinone + Fumarate (R02164, EC 1.3.5.1). Catalysed by succinate dehydrogenase flavoprotein subunit: CHR53_20985; succinate dehydrogenase iron-sulfur subunit: CHR53_20980; succinate dehydrogenase cytochrome b subunit: CHR53_20990.
Ubiquinone + NADH + H+ => Ubiquinol + NAD+. Ubiquinone + NADH + H+ + 4 H+ <=> Ubiquinol + NAD+ + 4 H+ (R11945, EC 7.1.1.2). Catalysed by NADH-quinone oxidoreductase subunit A: CHR53_27015; NADH-quinone oxidoreductase subunit B: CHR53_27010; NADH-quinone oxidoreductase subunit C: CHR53_27005; NADH-quinone oxidoreductase subunit D: CHR53_27000; NADH-quinone oxidoreductase subunit H: CHR53_26995; NADH-quinone oxidoreductase subunit I: CHR53_26990; NADH-quinone oxidoreductase subunit J: CHR53_26985; NADH-quinone oxidoreductase subunit K: CHR53_26980; NADH-quinone oxidoreductase subunit L: CHR53_26975; NADH-quinone oxidoreductase subunit M: CHR53_26970; NADH-quinone oxidoreductase subunit N: CHR53_26965.

[Other genes on the map]
CHR53_22605: FAD-dependent oxidoreductase [K03885; EC 1.6.5.9]
CHR53_22625: FAD-dependent oxidoreductase [K03885; EC 1.6.5.9]
CHR53_18790: menaquinol-cytochrome C reductase [K03886; EC 7.1.1.8]
CHR53_18785: cytochrome b6 [K03887; EC 7.1.1.8]
CHR53_18780: cytochrome C oxidase Cbb3 [K03888; EC 7.1.1.8]
CHR53_03125: protoheme IX farnesyltransferase [K02257; EC 2.5.1.141]
CHR53_09030: protoheme IX farnesyltransferase [K02257; EC 2.5.1.141]
ctaF (CHR53_09050): cytochrome c oxidase subunit IVB [K02277; EC 7.1.1.9]
CHR53_09045: cytochrome (ubi)quinol oxidase subunit III [K02276; EC 7.1.1.9]
CHR53_06435: cytochrome C [K02274; EC 7.1.1.9]
ctaD (CHR53_09040): cytochrome c oxidase subunit I [K02274; EC 7.1.1.9]
CHR53_17780: cytochrome C oxidase subunit I [K02274; EC 7.1.1.9]
CHR53_18540: cytochrome C [K02274; EC 7.1.1.9]
CHR53_06430: cytochrome C oxidase subunit II [K02275; EC 7.1.1.9]
coxB (CHR53_09035): cytochrome c oxidase subunit II [K02275; EC 7.1.1.9]
CHR53_17775: cytochrome c oxidase subunit II [K02275; EC 7.1.1.9]
CHR53_18535: cytochrome B5 [K02275; EC 7.1.1.9]
CHR53_27855: hypothetical protein [K02275; EC 7.1.1.9]
CHR53_05645: hypothetical protein [K02259; EC 1.17.99.9]
CHR53_09025: heme A synthase [K02259; EC 1.17.99.9]
qoxD (CHR53_17130): cytochrome aa3 quinol oxidase subunit IV [K02829; EC 7.1.1.5]
qoxC (CHR53_17135): cytochrome aa3 quinol oxidase subunit III [K02828; EC 7.1.1.5]
qoxB (CHR53_17140): cytochrome aa3 quinol oxidase subunit I [K02827; EC 7.1.1.5]
qoxA (CHR53_17145): cytochrome aa3 quinol oxidase subunit II [K02826; EC 7.1.1.5]
CHR53_23330: cytochrome ubiquinol oxidase subunit I [K00425; EC 7.1.1.7]
CHR53_23325: cytochrome D ubiquinol oxidase subunit II [K00426; EC 7.1.1.7]
CHR53_27035: F0F1 ATP synthase subunit alpha [K02111; EC 7.1.2.2, 7.2.2.1]
CHR53_21605: hypothetical protein [K02112; EC 7.1.2.2, 7.2.2.1]
atpD (CHR53_27025): F0F1 ATP synthase subunit beta [K02112; EC 7.1.2.2, 7.2.2.1]
CHR53_27030: F0F1 ATP synthase subunit gamma [K02115]
CHR53_27040: F0F1 ATP synthase subunit delta [K02113]
CHR53_27020: F0F1 ATP synthase subunit epsilon [K02114]
CHR53_27055: F0F1 ATP synthase subunit A [K02108]
atpF (CHR53_27045): ATP synthase F0 subunit B [K02109]
CHR53_27050: F0F1 ATP synthase subunit C [K02110]
CHR53_11325: manganese-dependent inorganic pyrophosphatase [K15986; EC 3.6.1.1]
CHR53_23235: pyrophosphatase PpaX [K06019; EC 3.6.1.1]

[Modules complete in this genome]
Cytochrome bc1 complex respiratory unit (M00151)
Cytochrome c oxidase, prokaryotes (M00155)
Cytochrome aa3-600 menaquinol oxidase (M00416)
F-type ATPase, prokaryotes and chloroplasts (M00157)
